# Gmcl1
Organism: Mus musculus (translated from human by orthology)
Evidence: text mining, prediction, high-throughput screens or automatic expansion of pathway diagrams; not curated as such by hand
Identifier: Q920G9
Protein name: Germ cell-less protein-like 1

Text-mined or predicted regulation:
- Hif1a (Hypoxia-inducible factor 1-alpha) regulates transcription of Gmcl1 [PAZAR, DoRothEA confidence D; PMID 21447827]
- Transcription factors without a cited paper, each regulates transcription of Gmcl1: Cebpa, E2f4, Ets1, Foxp1, Hnf4a [PAZAR, DoRothEA confidence D]; Cebpb, Nrf1 [ENCODE-proximal]; Satb1 [ReMap, DoRothEA confidence D]